Toluene degradation - Rhizobium esperanzae
KEGG pathway rez00623
Organism: Rhizobium esperanzae (Prokaryotes > Bacteria > Alphaproteobacteria > Rhizobium)
Projected from a reference pathway through KEGG orthologs, so not all of it need apply to this organism.
Class: Metabolism > Xenobiotics biodegradation and metabolism

Reactions:
* Benzyl alcohol => Benzaldehyde. Benzyl alcohol + NAD+ <=> Benzaldehyde + NADH + H+ (R01763, EC 1.1.1.90). Catalysed by aryl-alcohol dehydrogenase: AMJ99_PB00155, AMJ99_PB00161.
* 4-Methylcatechol => 3-Methyl-cis,cis-hexadienedioate. 4-Methylcatechol + Oxygen <=> 3-Methyl-cis,cis-hexadienedioate (R05299, EC 1.13.11.1). Catalysed by catechol 1,2-dioxygenase: AMJ99_CH02431.
* 3-Chloro-2-methyldienelactone => 3-Chloro-2-methylmaleylacetate. 3-Chloro-2-methyldienelactone + H2O <=> 3-Chloro-2-methylmaleylacetate (R09220, EC 3.1.1.45). Catalysed by carboxymethylenebutenolidase: AMJ99_PC00386.
* 2-Chloro-5-methyl-cis-dienelactone => 2-Chloro-5-methylmaleylacetate. 2-Chloro-5-methyl-cis-dienelactone + H2O <=> 2-Chloro-5-methylmaleylacetate (R09222, EC 3.1.1.45). Catalysed by carboxymethylenebutenolidase: AMJ99_PC00386.
